Enzyme classification > EC_5 isomerases > EC_5.4 intramolecular transferase
Oryza sativa ssp. indica, MapMan bin assignment (PLAZA 5.0)

Identifier: 50.5.4
Parent bin: Enzyme classification > EC_5 isomerases

Genes assigned to this bin (6):
OsR498G1221078700.01 OsR498G0408852300.01 OsR498G0102213900.01 OsR498G0408420400.01 OsR498G0305879300.01 OsR498G0511061800.01
